Arginine and proline metabolism - Halohasta litchfieldiae
KEGG pathway hae00330
Organism: Halohasta litchfieldiae (Prokaryotes > Archaea > Methanobacteriota > Halohasta)
Derived from the reference map by orthology, which does not show that the pathway is active here.
Only part of this genome's gene assignments is listed here.
Class: Metabolism > Amino acid metabolism

[Proline biosynthesis, glutamate => proline (module M00015, complete in this genome)]
1) L-Glutamate => L-Glutamyl 5-phosphate. ATP + L-Glutamate <=> ADP + L-Glutamyl 5-phosphate (R00239, EC 2.7.2.11). Catalysed by glutamate 5-kinase: halTADL_2359.
2) L-Glutamyl 5-phosphate => L-Glutamate 5-semialdehyde. L-Glutamate 5-semialdehyde + Orthophosphate + NADP+ <=> L-Glutamyl 5-phosphate + NADPH + H+ (R03313, EC 1.2.1.41). Catalysed by glutamate-5-semialdehyde dehydrogenase: halTADL_2358.
3) L-Glutamate 5-semialdehyde <=> (S)-1-Pyrroline-5-carboxylate. L-Glutamate 5-semialdehyde <=> (S)-1-Pyrroline-5-carboxylate + H2O (R03314). Non-enzymatic.
4) (S)-1-Pyrroline-5-carboxylate <=> L-Proline. L-Proline + NADP+ <=> (S)-1-Pyrroline-5-carboxylate + NADPH + H+ (R01251, EC 1.5.1.2). Catalysed by pyrroline-5-carboxylate reductase: halTADL_2360.

[Proline metabolism (module M00972, partly present)]
1) L-Ornithine <=> L-Glutamate 5-semialdehyde. Reaction R00667.
2) L-Glutamate 5-semialdehyde <=> (S)-1-Pyrroline-5-carboxylate. L-Glutamate 5-semialdehyde <=> (S)-1-Pyrroline-5-carboxylate + H2O (R03314). Non-enzymatic.
3) (S)-1-Pyrroline-5-carboxylate <=> L-Proline. L-Proline + NAD+ <=> (S)-1-Pyrroline-5-carboxylate + NADH + H+ (R01248, EC 1.5.1.2). Catalysed by pyrroline-5-carboxylate reductase: halTADL_2360. Alternatively: Reaction R01251 (halTADL_2360), as in step 4 of module M00015.
4) L-Proline => (S)-1-Pyrroline-5-carboxylate. L-Proline + Quinone <=> (S)-1-Pyrroline-5-carboxylate + Hydroquinone (R01253, EC 1.5.5.2). Catalysed by proline dehydrogenase: halTADL_2459.

[Polyamine biosynthesis, arginine => agmatine => putrescine => spermidine (module M00133, partly present)]
1) L-Arginine => Agmatine. L-Arginine <=> Agmatine + CO2 (R00566, EC 4.1.1.19). Catalysed by arginine decarboxylase: halTADL_0604.
2) Agmatine => Putrescine. Agmatine + H2O <=> Putrescine + Urea (R01157, EC 3.5.3.11). Catalysed by agmatinase: halTADL_1131, halTADL_2263.
3) New starting compound: S-Adenosyl-L-methionine => S-Adenosylmethioninamine. Reaction R00178.
4) S-Adenosylmethioninamine + Putrescine => Spermidine. Reaction R01920.

[Further reactions]
N4-Acetylaminobutanal => 4-Acetamidobutanoate. N4-Acetylaminobutanal + NAD+ + H2O <=> 4-Acetamidobutanoate + NADH + H+ (R05050, EC 1.2.1.3). Catalysed by aldehyde dehydrogenase (NAD+): halTADL_2368, halTADL_2450.
L-Arginine => L-Ornithine. L-Arginine + H2O <=> L-Ornithine + Urea (R00551, EC 3.5.3.1). Catalysed by arginase: halTADL_0463.
4-Aminobutyraldehyde => 4-Aminobutanoate. 4-Aminobutyraldehyde + NADP+ + H2O <=> 4-Aminobutanoate + NADPH + H+ (R01986, EC 1.2.1.3). Catalysed by aldehyde dehydrogenase (NAD+): halTADL_2368, halTADL_2450.
4-Aminobutyraldehyde => 4-Aminobutanoate. 4-Aminobutyraldehyde + NAD+ + H2O <=> 4-Aminobutanoate + NADH + H+ (R02549, EC 1.2.1.3). Catalysed by aldehyde dehydrogenase (NAD+): halTADL_2368, halTADL_2450.
Creatinine <=> Creatine. Creatinine + H2O <=> Creatine (R01884, EC 3.5.2.10). Catalysed by creatinine amidohydrolase: halTADL_0295, halTADL_0432.
N-Methylhydantoin <=> N-Carbamoylsarcosine. ATP + N-Methylhydantoin + 2 H2O <=> ADP + Orthophosphate + N-Carbamoylsarcosine (R03187, EC 3.5.2.14). Catalysed by N-methylhydantoinase A: halTADL_3104; N-methylhydantoinase B: halTADL_3105.
L-1-Pyrroline-3-hydroxy-5-carboxylate => Hydroxyproline. Hydroxyproline + NAD+ <=> L-1-Pyrroline-3-hydroxy-5-carboxylate + NADH + H+ (R03291, EC 1.5.1.2). Catalysed by pyrroline-5-carboxylate reductase: halTADL_2360.
L-1-Pyrroline-3-hydroxy-5-carboxylate => Hydroxyproline. Hydroxyproline + NADP+ <=> L-1-Pyrroline-3-hydroxy-5-carboxylate + NADPH + H+ (R03293, EC 1.5.1.2). Catalysed by pyrroline-5-carboxylate reductase: halTADL_2360.
L-erythro-4-Hydroxyglutamate => (4R)-4-Hydroxy-2-oxoglutarate. L-erythro-4-Hydroxyglutamate + 2-Oxoglutarate <=> (4R)-4-Hydroxy-2-oxoglutarate + L-Glutamate (R05052, EC 2.6.1.1). Catalysed by aspartate aminotransferase: halTADL_0403, halTADL_1638, halTADL_3081.

[Modules complete in this genome]
Proline biosynthesis, glutamate => proline (M00015)
